Pyrimidine metabolism - Komagataeibacter medellinensis
KEGG pathway gxy00240
Organism: Komagataeibacter medellinensis (Prokaryotes > Bacteria > Alphaproteobacteria > Komagataeibacter)
The steps and any description are KEGG's general ones. This genome's genes are matched to them by orthology.
Class: Metabolism > Nucleotide metabolism

[Pyrimidine degradation, uracil => beta-alanine, thymine => 3-aminoisobutanoate (module M00046, complete in this genome)]
(1) Uracil <=> 5,6-Dihydrouracil. 5,6-Dihydrouracil + NAD+ <=> Uracil + NADH + H+ (R00977, EC 1.3.1.1). Catalysed by dihydropyrimidine dehydrogenase (NAD+) subunit PreT: GLX_03920; dihydropyrimidine dehydrogenase (NAD+) subunit PreA: GLX_03930.
(2) 5,6-Dihydrouracil <=> 3-Ureidopropionate. 5,6-Dihydrouracil + H2O <=> 3-Ureidopropionate (R02269, EC 3.5.2.2). Catalysed by dihydropyrimidinase: GLX_03800, GLX_26880.
(3) 3-Ureidopropionate => beta-Alanine. 3-Ureidopropionate + H2O <=> beta-Alanine + CO2 + Ammonia (R00905, EC 3.5.1.6). Catalysed by beta-ureidopropionase / N-carbamoyl-L-amino-acid hydrolase: GLX_01000, GLX_03940.
(4) New starting compound: Thymine <=> (R)-5,6-Dihydrothymine. (R)-5,6-Dihydrothymine + NAD+ <=> Thymine + NADH + H+ (R11026, EC 1.3.1.1). Catalysed by dihydropyrimidine dehydrogenase (NAD+) subunit PreT: GLX_03920; dihydropyrimidine dehydrogenase (NAD+) subunit PreA: GLX_03930.
(5) (R)-5,6-Dihydrothymine <=> (R)-3-Ureidoisobutyrate. (R)-5,6-Dihydrothymine + H2O <=> (R)-3-Ureidoisobutyrate (R03055, EC 3.5.2.2). Catalysed by dihydropyrimidinase: GLX_03800, GLX_26880.
(6) (R)-3-Ureidoisobutyrate => (R)-3-Amino-2-methylpropanoate. (R)-3-Ureidoisobutyrate + H2O <=> (R)-3-Amino-2-methylpropanoate + CO2 + Ammonia (R04666, EC 3.5.1.6). Catalysed by beta-ureidopropionase / N-carbamoyl-L-amino-acid hydrolase: GLX_01000, GLX_03940.

[Pyrimidine deoxyribonucleotide biosynthesis, UDP => dTTP (module M00938, complete in this genome)]
(1) UDP => dUDP. dUDP + Thioredoxin disulfide + H2O <=> Thioredoxin + UDP (R02018, EC 1.17.4.1). Catalysed by ribonucleoside-diphosphate reductase alpha chain: GLX_06910, GLX_21820; ribonucleoside-diphosphate reductase beta chain: GLX_06900.
(2) dUDP <=> dUTP. ATP + dUDP <=> ADP + dUTP (R02331, EC 2.7.4.6). Catalysed by nucleoside-diphosphate kinase: GLX_26820.
(3) dUTP => dUMP. dUTP + H2O <=> dUMP + Diphosphate (R02100, EC 3.6.1.23). Catalysed by dUTP diphosphatase: GLX_28070.
(4) dUMP => dTMP. 5,10-Methylenetetrahydrofolate + dUMP + NADPH + H+ <=> Tetrahydrofolate + dTMP + NADP+ (R06613, EC 2.1.1.148). Catalysed by thymidylate synthase (FAD): thyX (GLX_20430).
(5) dTMP => dTDP. ATP + dTMP <=> ADP + dTDP (R02094, EC 2.7.4.9). Catalysed by dTMP kinase: tmk (GLX_07070).
(6) dTDP <=> dTTP. ATP + dTDP <=> ADP + dTTP (R02093, EC 2.7.4.6). Catalysed by nucleoside-diphosphate kinase: GLX_26820.

[Pyrimidine ribonucleotide biosynthesis, UMP => UDP/UTP,CDP/CTP (module M00052, complete in this genome)]
(1) UMP <=> UDP. ATP + UMP <=> ADP + UDP (R00158, EC 2.7.4.22). Catalysed by uridylate kinase: GLX_25770.
(2) UDP <=> UTP. ATP + UDP <=> ADP + UTP (R00156, EC 2.7.4.6). Catalysed by nucleoside-diphosphate kinase: GLX_26820.
(3) UTP => CTP. ATP + UTP + Ammonia <=> ADP + Orthophosphate + CTP (R00571, EC 6.3.4.2). Catalysed by CTP synthase: GLX_07650. Alternatively: ATP + UTP + L-Glutamine + H2O <=> ADP + Orthophosphate + CTP + L-Glutamate (R00573, EC 6.3.4.2). Catalysed by CTP synthase: GLX_07650.
(4) CTP <=> CDP. ATP + CDP <=> ADP + CTP (R00570, EC 2.7.4.6). Catalysed by nucleoside-diphosphate kinase: GLX_26820.

[Deoxyribonucleotide biosynthesis, ADP/GDP/CDP/UDP => dATP/dGTP/dCTP/dUTP (module M00053, complete in this genome)]
(1) ADP => dADP. dADP + Thioredoxin disulfide + H2O <=> Thioredoxin + ADP (R02017, EC 1.17.4.1). Catalysed by ribonucleoside-diphosphate reductase alpha chain: GLX_06910, GLX_21820; ribonucleoside-diphosphate reductase beta chain: GLX_06900.
(2) dADP => dATP. ATP + dADP <=> ADP + dATP (R01137, EC 2.7.4.6). Catalysed by nucleoside-diphosphate kinase: GLX_26820.
(3) New starting compound: GDP => dGDP. dGDP + Thioredoxin disulfide + H2O <=> GDP + Thioredoxin (R02019, EC 1.17.4.1). Catalysed by ribonucleoside-diphosphate reductase alpha chain: GLX_06910, GLX_21820; ribonucleoside-diphosphate reductase beta chain: GLX_06900.
(4) dGDP => dGTP. ATP + dGDP <=> ADP + dGTP (R01857, EC 2.7.4.6). Catalysed by nucleoside-diphosphate kinase: GLX_26820.
(5) New starting compound: CDP => dCDP. dCDP + Thioredoxin disulfide + H2O <=> Thioredoxin + CDP (R02024, EC 1.17.4.1). Catalysed by ribonucleoside-diphosphate reductase alpha chain: GLX_06910, GLX_21820; ribonucleoside-diphosphate reductase beta chain: GLX_06900.
(6) dCDP <=> dCTP. ATP + dCDP <=> ADP + dCTP (R02326, EC 2.7.4.6). Catalysed by nucleoside-diphosphate kinase: GLX_26820.
(7) New starting compound: UDP => dUDP. Reaction R02018 (GLX_06910, GLX_21820, GLX_06900), as in step 1 of module M00938.
(8) dUDP <=> dUTP. Reaction R02331 (GLX_26820), as in step 2 of module M00938.

[De novo pyrimidine biosynthesis, glutamine (+ PRPP) => UMP (module M00051, partly present)]
(1) L-Glutamine => Carbamoyl phosphate. 2 ATP + L-Glutamine + HCO3- + H2O <=> 2 ADP + Orthophosphate + L-Glutamate + Carbamoyl phosphate (R00575, EC 6.3.5.5). Catalysed by carbamoyl-phosphate synthase large subunit: GLX_10010; carbamoyl-phosphate synthase small subunit: GLX_10000.
(2) Carbamoyl phosphate => N-Carbamoyl-L-aspartate. Carbamoyl phosphate + L-Aspartate <=> Orthophosphate + N-Carbamoyl-L-aspartate (R01397, EC 2.1.3.2). Catalysed by aspartate carbamoyltransferase catalytic subunit: GLX_12460.
(3) N-Carbamoyl-L-aspartate <=> (S)-Dihydroorotate. (S)-Dihydroorotate + H2O <=> N-Carbamoyl-L-aspartate (R01993, EC 3.5.2.3). Catalysed by dihydroorotase: GLX_12470, GLX_12990.
(4) (S)-Dihydroorotate <=> Orotate. (S)-Dihydroorotate + Quinone <=> Orotate + Hydroquinone (R01868, EC 1.3.5.2). Catalysed by dihydroorotate dehydrogenase: GLX_11280.
(5) Orotate + 5-Phospho-alpha-D-ribose 1-diphosphate <=> Orotidine 5'-phosphate. Orotidine 5'-phosphate + Diphosphate <=> Orotate + 5-Phospho-alpha-D-ribose 1-diphosphate (R01870, EC 2.4.2.10). Catalysed by orotate phosphoribosyltransferase: GLX_06860.
(6) Orotidine 5'-phosphate => UMP. Orotidine 5'-phosphate <=> UMP + CO2 (R00965, EC 4.1.1.23). Catalysed by orotidine-5'-phosphate decarboxylase: GLX_19190.

[Further reactions]
Uracil => (Z)-3-Ureidoacrylate peracid. Uracil + Reduced FMN + Oxygen <=> (Z)-3-Ureidoacrylate peracid + FMN (R09936, EC 1.14.99.46). Catalysed by flavin reductase: GLX_02380, GLX_18290.
3-Oxopropanoate => 3-Hydroxypropanoate. 3-Hydroxypropanoate + NADP+ <=> 3-Oxopropanoate + NADPH + H+ (R09289, EC 1.1.1.-). Catalysed by 3-hydroxypropanoate dehydrogenase: GLX_19610; 3-hydroxy acid dehydrogenase / malonic semialdehyde reductase: GLX_11250.
Uracil => UMP. UMP + Diphosphate <=> Uracil + 5-Phospho-alpha-D-ribose 1-diphosphate (R00966, EC 2.4.2.9). Catalysed by uracil phosphoribosyltransferase: GLX_10110.
Uracil <=> Pseudouridine 5'-phosphate. Uracil + D-Ribose 5-phosphate <=> Pseudouridine 5'-phosphate + H2O (R01055, EC 4.2.1.70). Catalysed by pseudouridylate synthase: GLX_03860.
dUMP => dUDP. ATP + dUMP <=> ADP + dUDP (R02098, EC 2.7.4.9). Catalysed by dTMP kinase: tmk.
dTTP => dTMP. dTTP + H2O <=> dTMP + Diphosphate (R11323, EC 3.6.1.9, 3.6.1.-). Catalysed by nucleoside triphosphate diphosphatase: mazG (GLX_24960); nucleoside triphosphate pyrophosphatase: GLX_12960, GLX_17960.
UTP => UMP. UTP + H2O <=> UMP + Diphosphate (R00662, EC 3.6.1.9, 3.6.1.-). Catalysed by nucleoside triphosphate diphosphatase: mazG; nucleoside triphosphate pyrophosphatase: GLX_12960, GLX_17960.
CTP => CMP. CTP + H2O <=> CMP + Diphosphate (R00515, EC 3.6.1.9, 3.6.1.-). Catalysed by nucleoside triphosphate diphosphatase: mazG; nucleoside triphosphate pyrophosphatase: GLX_12960, GLX_17960.
CMP <=> CDP. ATP + CMP <=> ADP + CDP (R00512, EC 2.7.4.25). Catalysed by CMP/dCMP kinase: GLX_11090.
dCMP <=> dCDP. ATP + dCMP <=> ADP + dCDP (R01665, EC 2.7.4.25). Catalysed by CMP/dCMP kinase: GLX_11090.
2'-Deoxy-5-hydroxymethylcytidine-5'-diphosphate => 2'-Deoxy-5-hydroxymethylcytidine-5'-triphosphate. 2'-Deoxy-5-hydroxymethylcytidine-5'-diphosphate + ATP <=> 2'-Deoxy-5-hydroxymethylcytidine-5'-triphosphate + ADP (R00139, EC 2.7.4.6). Catalysed by nucleoside-diphosphate kinase: GLX_26820.
Deoxycytidine => Deoxyuridine. Deoxycytidine + H2O <=> Deoxyuridine + Ammonia (R02485, EC 3.5.4.5). Catalysed by cytidine deaminase: GLX_00150.
dCTP => dUTP. dCTP + H2O <=> dUTP + Ammonia (R02325, EC 3.5.4.13). Catalysed by dCTP deaminase: GLX_12910.
Cytidine => Uridine. Cytidine + H2O <=> Uridine + Ammonia (R01878, EC 3.5.4.5). Catalysed by cytidine deaminase: GLX_00150.
2',3'-Cyclic UMP => 3'-UMP. 2',3'-Cyclic UMP + H2O <=> 3'-UMP (R03538, EC 3.1.4.16). Catalysed by 2',3'-cyclic-nucleotide 2'-phosphodiesterase: GLX_20980.
2',3'-Cyclic CMP => 3'-CMP. 2',3'-Cyclic CMP + H2O <=> 3'-CMP (R03929, EC 3.1.4.16). Catalysed by 2',3'-cyclic-nucleotide 2'-phosphodiesterase: GLX_20980.

[Modules complete in this genome]
Pyrimidine degradation, uracil => beta-alanine, thymine => 3-aminoisobutanoate (M00046)
Pyrimidine ribonucleotide biosynthesis, UMP => UDP/UTP,CDP/CTP (M00052)
Deoxyribonucleotide biosynthesis, ADP/GDP/CDP/UDP => dATP/dGTP/dCTP/dUTP (M00053)
Pyrimidine deoxyribonucleotide biosynthesis, UDP => dTTP (M00938)
